Pathway: Phenylalanine metabolism - Mucilaginibacter sp. cycad4
KEGG pathway muy00360
Organism: Mucilaginibacter sp. cycad4 (Prokaryotes > Bacteria > Bacteroidota > Mucilaginibacter)
Derived from the reference map by orthology, which does not show that the pathway is active here.
Class: Metabolism > Amino acid metabolism

Reactions:
* Phenylacetic acid => Phenylacetyl-CoA. ATP + Phenylacetic acid + CoA <=> AMP + Diphosphate + Phenylacetyl-CoA (R02539, EC 6.2.1.30). Catalysed by phenylacetate-CoA ligase: SNE26_22295.
* (3S)-3-Hydroxyadipyl-CoA => 3-Oxoadipyl-CoA. (3S)-3-Hydroxyadipyl-CoA + NAD+ <=> 3-Oxoadipyl-CoA + NADH + H+ (R06941, EC 1.1.1.157). Catalysed by 3-hydroxybutyryl-CoA dehydrogenase: SNE26_05550.
* Phenylpyruvate <=> L-Phenylalanine. L-Phenylalanine + 2-Oxoglutarate <=> Phenylpyruvate + L-Glutamate (R00694, EC 2.6.1.1, 2.6.1.9). Catalysed by aspartate aminotransferase: SNE26_04000, SNE26_07760, SNE26_20820; histidinol-phosphate aminotransferase: hisC (SNE26_04550), SNE26_05865.
* D-Phenylalanine => Phenylpyruvate. D-Phenylalanine + H2O + Quinone <=> Phenylpyruvate + Ammonia + Hydroquinone (R01374, EC 1.4.5.1). Catalysed by D-amino-acid dehydrogenase: SNE26_15335.
* Phenylpyruvate => 2-Hydroxyphenylacetate. Phenylpyruvate + Oxygen <=> 2-Hydroxyphenylacetate + CO2 (R01372, EC 1.13.11.27). Catalysed by 4-hydroxyphenylpyruvate dioxygenase: hppD (SNE26_16645).
* 2-Phenylacetamide => Phenylacetic acid. 2-Phenylacetamide + H2O <=> Phenylacetic acid + Ammonia (R02540, EC 3.5.1.4). Catalysed by amidase: SNE26_01515.
* L-Phenylalanine => 2-Phenylacetamide. L-Phenylalanine + Oxygen <=> 2-Phenylacetamide + CO2 (R00698, EC 1.11.1.21). Catalysed by catalase-peroxidase: katG (SNE26_01400).
* Phenethylamine <=> Phenylacetaldehyde. Phenethylamine + Oxygen + H2O <=> Phenylacetaldehyde + Ammonia + Hydrogen peroxide (R02613, EC 1.4.3.4). Catalysed by monoamine oxidase: SNE26_05505, SNE26_05860.
* L-Phenylalanine => L-Tyrosine. Tetrahydrobiopterin + L-Phenylalanine + Oxygen <=> Dihydrobiopterin + L-Tyrosine + H2O (R01795, EC 1.14.16.1). Catalysed by phenylalanine-4-hydroxylase: SNE26_16550.
* Phenylethyl alcohol <=> Phenylacetaldehyde. Phenylethyl alcohol + NAD+ <=> Phenylacetaldehyde + NADH + H+ (R02611, EC 1.1.1.90). Catalysed by aryl-alcohol dehydrogenase: SNE26_24205.
